Organism: Epilithonimonas xixisoli. Proteins placed by automatic annotation (unreviewed entries).

Member: 3-hydroxyacyl-CoA dehydrogenase (EC 1.1.1.35). Genes: B0I22_0618 (A0A4R8IIR5)
  a (3S)-3-hydroxyacyl-CoA + NAD(+) = a 3-oxoacyl-CoA + NADH + H(+) [RHEA:22432]

Pathway: fatty acid beta-oxidation (lipid metabolism) in Epilithonimonas xixisoli.
